Organism: Theobroma cacao

Inferred computationally, by protein orthology, from the curated rice pathway; names of forms and residue numbers follow that pathway's proteins.

Steps:

(1) Transcription of OsETR2
Outputs: Homologues of OsETR2
Takes place in: nucleoplasm
Positive regulators: Homologues of OsERF1
Where:
  Homologues of OsETR2 = any of TCM_026253, TCM_020821
  Homologues of OsERF1 = any of TCM_015898, TCM_005705, TCM_014845

Participating genes (5): TCM_005705, TCM_014845, TCM_015898, TCM_020821, TCM_026253

Pathway: Ethylene mediated signaling
Plant Reactome R-TCA-5225756; GO: ethylene-activated signaling pathway (GO:0009873)

Part of: Ethylene biosynthesis and signaling